Glycine biosynthesis in Rhodococcus spongiicola

Class: Amino-acid biosynthesis. Proteins placed by automatic annotation (unreviewed entries).

Sub-pathway: glycine from L-serine
Step 1 of 1: glycine hydroxymethyltransferase (EC 2.1.2.1). Genes: glyA (EF834_01595, A0A3S3CUW0)
  (6R)-5,10-methylene-5,6,7,8-tetrahydrofolate + glycine + H2O = (6S)-5,6,7,8-tetrahydrofolate + L-serine [RHEA:15481]
